# RNA processing > pre-mRNA splicing > U2-type-intron-specific major spliceosome > U2 small nuclear ribonucleoprotein particle (snRNP) > splicing factor 3B complex > component SF3B5

Organism: Oryza sativa ssp. indica
Source: MapMan bin assignment (PLAZA 5.0)

Genes assigned to this bin (2):
- OsR498G0815628300.01
- OsR498G0816190600.01

Identifier: 16.2.1.2.4.5
Parent bin: RNA processing > pre-mRNA splicing > U2-type-intron-specific major spliceosome > U2 small nuclear ribonucleoprotein particle (snRNP) > splicing factor 3B complex
